L-homocysteine biosynthesis in Rhodococcus rhodnii LMG 5362

Class: Amino-acid biosynthesis. Proteins placed by automatic annotation (unreviewed entries).

Sub-pathway: L-homocysteine from S-adenosyl-L-homocysteine
Step 1 of 1: adenosylhomocysteinase (EC 3.13.2.1). Genes: ahcY (Rrhod_3171, R7WJC1)
  S-adenosyl-L-homocysteine + H2O = L-homocysteine + adenosine [RHEA:21708]
